LPS core biosynthesis in Francisella opportunistica

Class: Bacterial outer membrane biogenesis. Proteins placed by automatic annotation (unreviewed entries).

Member: lipid IVA 3-deoxy-D-manno-octulosonic acid transferase (EC 2.4.99.12). Genes: CGC43_01605 (A0A345JPX5)
  lipid IVA (E. coli) + CMP-3-deoxy-beta-D-manno-octulosonate = alpha-Kdo-(2->6)-lipid IVA (E. coli) + CMP + H(+) [RHEA:28066]
